Pathway: Carbon fixation in photosynthetic organisms - Psychroflexus sp. ALD_RP9
KEGG pathway psyd00710
Organism: Psychroflexus sp. ALD_RP9 (Prokaryotes > Bacteria > Bacteroidota > Psychroflexus)
Projected from a reference pathway through KEGG orthologs, so not all of it need apply to this organism.
Only part of this genome's gene assignments is listed here.
Class: Metabolism > Energy metabolism

[CAM (Crassulacean acid metabolism), dark (module M00168, complete in this genome)]
(1) Phosphoenolpyruvate + CO2 => Oxaloacetate. Orthophosphate + Oxaloacetate <=> H2O + Phosphoenolpyruvate + CO2 (R00345, EC 4.1.1.31). Catalysed by phosphoenolpyruvate carboxylase: IMZ30_06590.
(2) Oxaloacetate => (S)-Malate. (S)-Malate + NAD+ <=> Oxaloacetate + NADH + H+ (R00342, EC 1.1.1.37). Catalysed by malate dehydrogenase: IMZ30_08440.

[Reductive pentose phosphate cycle (Calvin cycle) (module M00165, partly present)]
(1) CO2 + D-Ribulose 1,5-bisphosphate => 3-Phospho-D-glycerate. Reaction R00024.
(2) 3-Phospho-D-glycerate => 3-Phospho-D-glyceroyl phosphate. ATP + 3-Phospho-D-glycerate <=> ADP + 3-Phospho-D-glyceroyl phosphate (R01512, EC 2.7.2.3). Catalysed by phosphoglycerate kinase: IMZ30_05320.
(3) 3-Phospho-D-glyceroyl phosphate => D-Glyceraldehyde 3-phosphate. D-Glyceraldehyde 3-phosphate + Orthophosphate + NAD+ <=> 3-Phospho-D-glyceroyl phosphate + NADH + H+ (R01061, EC 1.2.1.12). Catalysed by glyceraldehyde 3-phosphate dehydrogenase (phosphorylating): gap (IMZ30_00765), IMZ30_10505, gap (IMZ30_11035).
(4) D-Glyceraldehyde 3-phosphate <=> Glycerone phosphate (R01015, EC 5.3.1.1). Catalysed by triosephosphate isomerase (TIM): IMZ30_11175.
(5) D-Glyceraldehyde 3-phosphate + Glycerone phosphate => D-Fructose 1,6-bisphosphate. D-Fructose 1,6-bisphosphate <=> Glycerone phosphate + D-Glyceraldehyde 3-phosphate (R01068, EC 4.1.2.13). Catalysed by fructose-bisphosphate aldolase, class II: fbaA (IMZ30_10265).
(6) D-Fructose 1,6-bisphosphate => D-Fructose 6-phosphate. D-Fructose 1,6-bisphosphate + H2O <=> D-Fructose 6-phosphate + Orthophosphate (R00762, EC 3.1.3.11). Catalysed by fructose-1,6-bisphosphatase I: fbp (IMZ30_06020).
(7) D-Fructose 6-phosphate + D-Glyceraldehyde 3-phosphate <=> D-Erythrose 4-phosphate + D-Xylulose 5-phosphate (R01067, EC 2.2.1.1). Catalysed by transketolase: IMZ30_08355, IMZ30_08360.
(8) D-Erythrose 4-phosphate + Glycerone phosphate => Sedoheptulose 1,7-bisphosphate. Sedoheptulose 1,7-bisphosphate <=> Glycerone phosphate + D-Erythrose 4-phosphate (R01829, EC 4.1.2.13). Catalysed by fructose-bisphosphate aldolase, class II: fbaA.
(9) From the product of step 7: D-Erythrose 4-phosphate + D-Fructose 6-phosphate => Sedoheptulose 7-phosphate + D-Glyceraldehyde 3-phosphate. Sedoheptulose 7-phosphate + D-Glyceraldehyde 3-phosphate <=> D-Erythrose 4-phosphate + D-Fructose 6-phosphate (R08575, EC 2.2.1.2). Catalysed by transaldolase: fsa (IMZ30_01430).
(10) From the product of step 8: Sedoheptulose 1,7-bisphosphate => Sedoheptulose 7-phosphate. Reaction R01845.
(11) Sedoheptulose 7-phosphate + D-Glyceraldehyde 3-phosphate <=> D-Ribose 5-phosphate + D-Xylulose 5-phosphate (R01641, EC 2.2.1.1). Catalysed by transketolase: IMZ30_08355, IMZ30_08360.
(12) D-Ribose 5-phosphate <=> D-Ribulose 5-phosphate (R01056, EC 5.3.1.6). Catalysed by ribose 5-phosphate isomerase B: rpiB (IMZ30_05385).
(13) From the product of step 11: D-Xylulose 5-phosphate => D-Ribulose 5-phosphate. D-Ribulose 5-phosphate <=> D-Xylulose 5-phosphate (R01529, EC 5.1.3.1). Catalysed by ribulose-phosphate 3-epimerase: IMZ30_09970.
(14) D-Ribulose 5-phosphate => D-Ribulose 1,5-bisphosphate. Reaction R01523.

[Further reactions]
  Oxaloacetate => Phosphoenolpyruvate. ATP + Oxaloacetate <=> ADP + Phosphoenolpyruvate + CO2 (R00341, EC 4.1.1.49). Catalysed by phosphoenolpyruvate carboxykinase (ATP): pckA (IMZ30_06835).
  (S)-Malate <=> Pyruvate + CO2. (S)-Malate + NADP+ <=> Pyruvate + CO2 + NADPH + H+ (R00216, EC 1.1.1.40). Catalysed by malate dehydrogenase (oxaloacetate-decarboxylating)(NADP+): IMZ30_06705.

[Modules complete in this genome]
  CAM (Crassulacean acid metabolism), dark (M00168)
